Organism: Actinidia chinensis
Source: MapMan bin assignment (PLAZA 5.0)

Genes assigned to this bin (1):
- Actinidia29541

MapMan bin: Coenzyme metabolism > NAD/NADP biosynthesis > NAD homeostasis > nicotinate N-methyltransferase
Identifier: 7.9.6.1
Parent bin: Coenzyme metabolism > NAD/NADP biosynthesis > NAD homeostasis
